# 489647 targets

Organism: Arabidopsis lyrata
Source: PlantRegMap
Method: promoter motif matches that lie in conserved elements or pass the FunTFBS conservation filter

Targets with a functional binding site (FunTFBS) (4):
939584 920429 470200 471720

Targets with a motif in a conserved element (39):
490936, 491430, 482397, 900997, 927994, 473467, 903545, 480687, 928434, 934717, 942310, 485803, 488148, 476923, 344831, 471799, 322141, 921335, 935265, 487117, 911407, 896030, 484948, 480962, 471348,
315410, 491304, 496089, 937908, 482563, 945123, 931990, 482568, 494430, 495217, 488352, 472424, 478897, 337960
